# Pyruvate metabolism - Yinghuangia sp. ASG 101
KEGG pathway yia00620
Organism: Yinghuangia sp. ASG 101 (Prokaryotes > Bacteria > Actinomycetota > Yinghuangia)
Projected from a reference pathway through KEGG orthologs, so not all of it need apply to this organism.
Class: Metabolism > Carbohydrate metabolism

[Pyruvate oxidation, pyruvate => acetyl-CoA (module M00307, complete in this genome)]
(1) Pyruvate + Thiamin diphosphate => 2-(alpha-Hydroxyethyl)thiamine diphosphate. Pyruvate + Thiamin diphosphate <=> 2-(alpha-Hydroxyethyl)thiamine diphosphate + CO2 (R00014, EC 1.2.4.1). Catalysed by pyruvate dehydrogenase E1 component: aceE (LO772_11050).
(2) 2-(alpha-Hydroxyethyl)thiamine diphosphate + Enzyme N6-(lipoyl)lysine <=> [Dihydrolipoyllysine-residue acetyltransferase] S-acetyldihydrolipoyllysine + Thiamin diphosphate (R03270, EC 1.2.4.1). Catalysed by pyruvate dehydrogenase E1 component: aceE.
(3) [Dihydrolipoyllysine-residue acetyltransferase] S-acetyldihydrolipoyllysine <=> Acetyl-CoA + Enzyme N6-(dihydrolipoyl)lysine. Acetyl-CoA + Enzyme N6-(dihydrolipoyl)lysine <=> CoA + [Dihydrolipoyllysine-residue acetyltransferase] S-acetyldihydrolipoyllysine (R02569, EC 2.3.1.12). Catalysed by pyruvate dehydrogenase E2 component (dihydrolipoyllysine-residue acetyltransferase): sucB (LO772_24095).
  Alternative to steps 1-3: Pyruvate => Acetyl-CoA. Pyruvate + CoA + NAD+ <=> Acetyl-CoA + CO2 + NADH + H+ (R00209, EC 1.2.1.104). Catalysed by pyruvate dehydrogenase E1 component: aceE; dihydrolipoyl dehydrogenase: lpdA (LO772_24100), lpdA (LO772_28200); pyruvate dehydrogenase E2 component (dihydrolipoyllysine-residue acetyltransferase): sucB. Alternatively: 2 Reduced ferredoxin + Acetyl-CoA + CO2 + 2 H+ <=> 2 Oxidized ferredoxin + Pyruvate + CoA (R01196, EC 1.2.7.11). Catalysed by 2-oxoglutarate/2-oxoacid ferredoxin oxidoreductase subunit alpha: LO772_14470; 2-oxoglutarate/2-oxoacid ferredoxin oxidoreductase subunit beta: LO772_14475.
(4) Enzyme N6-(dihydrolipoyl)lysine <=> Enzyme N6-(lipoyl)lysine. Enzyme N6-(dihydrolipoyl)lysine + NAD+ <=> Enzyme N6-(lipoyl)lysine + NADH + H+ (R07618, EC 1.8.1.4). Catalysed by dihydrolipoyl dehydrogenase: lpdA.

[Further reactions]
  Pyruvate <=> Phosphoenolpyruvate. ATP + Pyruvate + Orthophosphate <=> AMP + Phosphoenolpyruvate + Diphosphate (R00206, EC 2.7.9.1). Catalysed by pyruvate, orthophosphate dikinase: ppdK (LO772_23595).
  Acetyl phosphate <=> Acetate. ATP + Acetate <=> ADP + Acetyl phosphate (R00315, EC 2.7.2.1). Catalysed by acetate kinase: LO772_03455.
  Oxaloacetate <=> (S)-Malate. (S)-Malate + NAD+ <=> Oxaloacetate + NADH + H+ (R00342, EC 1.1.1.37). Catalysed by malate dehydrogenase: LO772_13610.
  Phosphoenolpyruvate => Pyruvate. ATP + Pyruvate <=> ADP + Phosphoenolpyruvate (R00200, EC 2.7.1.40). Catalysed by pyruvate kinase: pyk (LO772_24945).
  Acetate <=> Acetyl-CoA. ATP + Acetate + CoA <=> ADP + Acetyl-CoA + Orthophosphate (R00229, EC 6.2.1.13). Catalysed by acetate---CoA ligase (ADP-forming): LO772_20185.
  Acetate <=> Acetyl adenylate. ATP + Acetate <=> Diphosphate + Acetyl adenylate (R00316, EC 6.2.1.1). Catalysed by acetyl-CoA synthetase: acs (LO772_19220).
  Acetyl adenylate <=> Acetyl-CoA. Acetyl adenylate + CoA <=> AMP + Acetyl-CoA (R00236, EC 6.2.1.1). Catalysed by acetyl-CoA synthetase: acs.
  Acetyl-CoA => Acetoacetyl-CoA. 2 Acetyl-CoA <=> CoA + Acetoacetyl-CoA (R00238, EC 2.3.1.9). Catalysed by acetyl-CoA C-acetyltransferase: LO772_02215, LO772_06225, LO772_11880, LO772_12395, LO772_18495, LO772_20420, LO772_20670, LO772_27835, LO772_31195, LO772_31220, LO772_31330, LO772_32310, LO772_33385, LO772_35110.
  (S)-Malate <=> Pyruvate. (S)-Malate + NAD+ <=> Pyruvate + CO2 + NADH + H+ (R00214, EC 1.1.1.38). Catalysed by malate dehydrogenase (oxaloacetate-decarboxylating): LO772_12480, LO772_21955.
  Pyruvate => Oxaloacetate. ATP + Pyruvate + HCO3- <=> ADP + Orthophosphate + Oxaloacetate (R00344, EC 6.4.1.1). Catalysed by pyruvate carboxylase: LO772_08750.
  Pyruvate => Acetate. Pyruvate + Ubiquinone + H2O <=> Acetate + Ubiquinol + CO2 (R03145, EC 1.2.5.1). Catalysed by pyruvate dehydrogenase (quinone): LO772_34405.
  Acetyl-CoA => Malonyl-CoA. ATP + Acetyl-CoA + HCO3- <=> ADP + Orthophosphate + Malonyl-CoA (R00742, EC 6.4.1.2). Catalysed by acetyl-CoA carboxylase, biotin carboxylase subunit: LO772_28910; acetyl-CoA/propionyl-CoA/long-chain acyl-CoA carboxylase, biotin carboxylase, biotin carboxyl carrier protein: LO772_13130; acetyl-CoA/propionyl-CoA carboxylase carboxyl transferase subunit: LO772_11140.
  Acetyl-CoA => alpha-Isopropylmalate. alpha-Isopropylmalate + CoA <=> Acetyl-CoA + 3-Methyl-2-oxobutanoic acid + H2O (R01213, EC 2.3.3.13). Catalysed by 2-isopropylmalate synthase: cimA (LO772_11530), leuA (LO772_23530).
  Phosphoenolpyruvate => Pyruvate. Nucleoside triphosphate + Pyruvate <=> NDP + Phosphoenolpyruvate (R02320, EC 2.7.1.40). Catalysed by pyruvate kinase: pyk.
  Oxaloacetate <=> Phosphoenolpyruvate. GTP + Oxaloacetate <=> GDP + Phosphoenolpyruvate + CO2 (R00431, EC 4.1.1.32). Catalysed by phosphoenolpyruvate carboxykinase (GTP): LO772_20850.
  Oxaloacetate <=> Phosphoenolpyruvate. ITP + Oxaloacetate <=> IDP + Phosphoenolpyruvate + CO2 (R00726, EC 4.1.1.32). Catalysed by phosphoenolpyruvate carboxykinase (GTP): LO772_20850.
  (S)-Malate <=> Fumarate. (S)-Malate <=> Fumarate + H2O (R01082, EC 4.2.1.2). Catalysed by fumarate hydratase, class I: LO772_20935; fumarate hydratase, class II: LO772_20900.
  Acetaldehyde <=> Acetyl-CoA. Acetaldehyde + CoA + NAD+ <=> Acetyl-CoA + NADH + H+ (R00228, EC 1.2.1.10). Catalysed by acetaldehyde dehydrogenase: LO772_34595.
  Acetaldehyde <=> Acetate. Acetaldehyde + NAD+ + H2O <=> Acetate + NADH + H+ (R00710, EC 1.2.1.3). Catalysed by aldehyde dehydrogenase (NAD+): LO772_01695, LO772_02195, LO772_02205, LO772_03505, LO772_06075, LO772_06335, LO772_10795, LO772_13200, LO772_25925, LO772_30015, LO772_30045, LO772_31035, LO772_34015.
  Ethanol <=> Acetaldehyde. Ethanol + NAD+ <=> Acetaldehyde + NADH + H+ (R00754, EC 1.1.1.1). Catalysed by alcohol dehydrogenase: LO772_15620; S-(hydroxymethyl)glutathione dehydrogenase / alcohol dehydrogenase: LO772_02250, LO772_10565, LO772_25345; alcohol dehydrogenase, propanol-preferring: LO772_04830, LO772_33965.
  (R)-S-Lactoylglutathione => (R)-Lactate. (R)-S-Lactoylglutathione + H2O <=> Glutathione + (R)-Lactate (R01736, EC 3.1.2.6). Catalysed by hydroxyacylglutathione hydrolase: LO772_28140.
  (R)-S-Lactoylglutathione <=> Methylglyoxal. (R)-S-Lactoylglutathione <=> Glutathione + Methylglyoxal (R02530, EC 4.4.1.5). Catalysed by lactoylglutathione lyase: LO772_29960, LO772_30690.

[Modules complete in this genome]
  Pyruvate oxidation, pyruvate => acetyl-CoA (M00307)
